MapMan bin: Protein biosynthesis > organelle translation machineries > mitochondrial ribosome > small subunit proteome > mtRPS2 component
Species: Galdieria sulphuraria
Database: MapMan bin assignment (Mercator4 X4, Ensembl Plants 39)
Identifier: 17.6.1.2.1
Parent bin: Protein biosynthesis > organelle translation machineries > mitochondrial ribosome > small subunit proteome

Genes assigned to this bin (1):
- Gasu_40600
